Pathway: Ribosome - Candidatus Cloacimonas acidaminovorans
KEGG pathway caci03010
Organism: Candidatus Cloacimonas acidaminovorans (Prokaryotes > Bacteria > Cloacimonadota > Cloacimonas)
The steps and any description are KEGG's general ones. This genome's genes are matched to them by orthology.
Class: Genetic Information Processing > Translation

Genes:
* CLOAM_23s_1: ribosomal RNA 23s [K01980]
* CLOAM_23s_2: ribosomal RNA 23s [K01980]
* CLOAM_5s_1: ribosomal RNA 5s [K01985]
* CLOAM_5s_2: ribosomal RNA 5s [K01985]
* CLOAM1220: 30S ribosomal subunit protein S1 (modular protein) [K02945]
* CLOAM1687: putative Ribosomal protein S1 [K02945]
* rpsB (CLOAM1890): 30S ribosomal subunit protein S2 [K02967]
* rpsC (CLOAM1134): 30S ribosomal subunit protein S3 [K02982]
* rpsD (CLOAM1114): 30S ribosomal subunit protein S4 [K02986]
* rpsE (CLOAM1123): 30S ribosomal subunit protein S5 [K02988]
* rpsF (CLOAM1610): 30S ribosomal protein S6 [K02990]
* rpsG (CLOAM0453): 30S ribosomal subunit protein S7 [K02992]
* rpsH (CLOAM1126): 30S ribosomal subunit protein S8 [K02994]
* rpsI (CLOAM1893): 30S ribosomal subunit protein S9 [K02996]
* rpsJ (CLOAM1141): 30S ribosomal subunit protein S10 [K02946]
* rpsK (CLOAM1115): 30S ribosomal subunit protein S11 [K02948]
* rpsL (CLOAM0454): 30S ribosomal subunit protein S12 [K02950]
* rpsM (CLOAM1116): 30S ribosomal subunit protein S13 [K02952]
* rpsN (CLOAM1127): ribosomal protein S14 [K02954]
* rpsO (CLOAM1474): 30S ribosomal subunit protein S15 [K02956]
* rpsP (CLOAM1467): Ribosomal protein S16 [K02959]
* rpsQ (CLOAM1131): 30S ribosomal subunit protein S17 [K02961]
* rpsR (CLOAM1608): 30S ribosomal subunit protein S18 [K02963]
* rpsS (CLOAM1136): 30S ribosomal subunit protein S19 [K02965]
* rpsT (CLOAM0933): 30S ribosomal protein S20 [K02968]
* rpsU (CLOAM1822): 30S ribosomal subunit protein S21 [K02970]
* rplA (CLOAM0459): 50S ribosomal subunit protein L1 [K02863]
* rplB (CLOAM1137): 50S ribosomal subunit protein L2 [K02886]
* rplC (CLOAM1140): 50S ribosomal subunit protein L3 [K02906]
* rplD (CLOAM1139): 50S ribosomal protein L4 [K02926]
* rplE (CLOAM1128): 50S ribosomal subunit protein L5 [K02931]
* rplF (CLOAM1125): 50S ribosomal subunit protein L6 [K02933]
* rplI (CLOAM1606): ribosomal protein L9 [K02939]
* rplJ (CLOAM0458): ribosomal protein L10 [K02864]
* rplK (CLOAM0460): 50S ribosomal subunit protein L11 [K02867]
* rplL (CLOAM0457): 50S ribosomal subunit protein L7/L12 [K02935]
* rplM (CLOAM1894): 50S ribosomal subunit protein L13 [K02871]
* rplN (CLOAM1130): 50S ribosomal subunit protein L14 [K02874]
* rplO (CLOAM1121): 50S ribosomal subunit protein L15 [K02876]
* rplP (CLOAM1133): 50S ribosomal subunit protein L16 [K02878]
* rplQ (CLOAM1112): 50S ribosomal subunit protein L17 [K02879]
* rplR (CLOAM1124): 50S ribosomal subunit protein L18 [K02881]
* rplS (CLOAM1462): 50S ribosomal subunit protein L19 [K02884]
* rplT (CLOAM0531): 50S ribosomal subunit protein L20 [K02887]
* rplU (CLOAM0293): 50S ribosomal subunit protein L21 [K02888]
* rplV (CLOAM1135): 50S ribosomal subunit protein L22 [K02890]
* rplW (CLOAM1138): 50S ribosomal subunit protein L23 [K02892]
* rplX (CLOAM1129): ribosomal protein L24 [K02895]
* rplY (CLOAM1612): ribosoma protein L25 [K02897]
* rpmA (CLOAM0292): 50S ribosomal subunit protein L27 [K02899]
* rpmB (CLOAM1411): ribosomal protein L28 [K02902]
* rpmC (CLOAM1132): ribosomal protein L29 [K02904]
* rpmD (CLOAM1122): 50S ribosomal subunit protein L30 [K02907]
* rpmE (CLOAM0173): 50S ribosomal subunit protein L31 [K02909]
* rpmF (CLOAM0257): ribosomal protein L32 [K02911]
* rpmG (CLOAM0463): ribosomal protein L33 [K02913]
* rpmH (CLOAM0547): 50S ribosomal subunit protein L34 [K02914]
* rpmI (CLOAM0530): 50S ribosomal protein L35 [K02916]
* rpmJ (CLOAM1117): 50S ribosomal subunit protein L36 [K02919]
